CDP-diacylglycerol biosynthesis in Furfurilactobacillus siliginis

Class: Phospholipid metabolism. Proteins placed by automatic annotation (unreviewed entries).

Sub-pathway: CDP-diacylglycerol from sn-glycerol 3-phosphate
Step 3 of 3: phosphatidate cytidylyltransferase (EC 2.7.7.41). Genes: IV55_GL002022 (A0A0R2L0Z2)
  a 1,2-diacyl-sn-glycero-3-phosphate + CTP + H(+) = a CDP-1,2-diacyl-sn-glycerol + diphosphate [RHEA:16229]
